# Phytohormone action > ethylene > biosynthesis > substrate adaptor of regulatory CUL3-BTB ubiquitin ligase (ETO)

Organism: Zea mays
Source: MapMan bin assignment (MapMan store resource 537)

Genes assigned to this bin (5):
- LOC100273523 (uncharacterized LOC100273523)
- LOC100279911 (uncharacterized LOC100279911)
- LOC100281454 (uncharacterized LOC100281454)
- LOC100501097 (uncharacterized LOC100501097)
- LOC103634507 (ethylene-overproduction protein 1)

Identifier: 11.5.1.3
Parent bin: Phytohormone action > ethylene > biosynthesis
